AMP biosynthesis via salvage pathway in Microbacterium oxydans

Class: Purine metabolism. Proteins placed by automatic annotation (unreviewed entries).

Sub-pathway: AMP from ADP
Step 1 of 1: adenylate kinase (EC 2.7.4.3). Genes: adk (RS83_01333, A0A0F0L9F8)
  AMP + ATP = 2 ADP [RHEA:12973]

Sub-pathway: AMP from adenine
Step 1 of 1: adenine phosphoribosyltransferase (EC 2.4.2.7). Genes: apt (RS83_00244, A0A0F0LGU9)
  AMP + diphosphate = 5-phospho-alpha-D-ribose 1-diphosphate + adenine [RHEA:16609]
